A KEGG organism pathway
Organism: Streptomyces tsukubensis (Prokaryotes > Bacteria > Actinomycetota > Streptomyces)
The steps and any description are KEGG's general ones. This genome's genes are matched to them by orthology.
Only part of this genome's gene assignments is listed here.

[Reactions]
* Chloroacetaldehyde => Chloroacetic acid. Chloroacetaldehyde + NAD+ + H2O <=> Chloroacetic acid + NADH + H+ (R05286, EC 1.2.1.3). Catalysed by aldehyde dehydrogenase (NAD+): B7R87_02910, B7R87_08295, B7R87_18790, B7R87_21305, B7R87_30590.
* trans-3-Chloro-2-propene-1-ol => trans-3-Chloroallyl aldehyde. trans-3-Chloro-2-propene-1-ol + NAD+ <=> trans-3-Chloroallyl aldehyde + NADH + H+ (R05233, EC 1.1.1.1). Catalysed by S-(hydroxymethyl)glutathione dehydrogenase / alcohol dehydrogenase: B7R87_08220, B7R87_30585.
* trans-3-Chloroallyl aldehyde => trans-3-Chloroacrylic acid. trans-3-Chloroallyl aldehyde + H2O <=> trans-3-Chloroacrylic acid + 2 H+ (R05237, EC 1.2.1.3). Catalysed by aldehyde dehydrogenase (NAD+): B7R87_02910, B7R87_08295, B7R87_18790, B7R87_21305, B7R87_30590.
* cis-3-Chloro-2-propene-1-ol => cis-3-Chloroallyl aldehyde. cis-3-Chloro-2-propene-1-ol + NAD+ <=> cis-3-Chloroallyl aldehyde + NADH + H+ (R05234, EC 1.1.1.1). Catalysed by S-(hydroxymethyl)glutathione dehydrogenase / alcohol dehydrogenase: B7R87_08220, B7R87_30585.
* cis-3-Chloroallyl aldehyde => cis-3-Chloroacrylic acid. cis-3-Chloroallyl aldehyde + H2O <=> cis-3-Chloroacrylic acid + 2 H+ (R05238, EC 1.2.1.3). Catalysed by aldehyde dehydrogenase (NAD+): B7R87_02910, B7R87_08295, B7R87_18790, B7R87_21305, B7R87_30590.

Name of this pathway: Chloroalkane and chloroalkene degradation - Streptomyces tsukubensis
KEGG pathway stsu00625
Class: Metabolism > Xenobiotics biodegradation and metabolism
